# Mammaliicoccus sciuri MSS74

Carbohydrate-active enzymes of this genome, by CAZy family (locus or protein name [GenBank protein]).
Taxonomy ID: 1296
Lineage: cellular organisms; Bacteria; Bacillati; Bacillota; Bacilli; Caryophanales; Staphylococcaceae; Mammaliicoccus
Glycoside Hydrolases (GH) in 28 proteins; GlycosylTransferases (GT) in 25 proteins; Polysaccharide Lyases (PL) in 1 proteins; Carbohydrate Esterases (CE) in 2 proteins; Carbohydrate-Binding Modules (CBM) in 6 proteins

GH1 (7): AB3N25_13165 [XKI81185.1]; AB3N25_08135 (LacG) [XKI80242.1]; AB3N25_13335 [XKI81219.1]; AB3N25_13170 [XKI81186.1]; AB3N25_00840 (AscB) [XKI81675.1]; AB3N25_02320 [XKI81962.1]; AB3N25_12710 [XKI81097.1]
GH4 (2): AB3N25_13030 [XKI81158.1]; AB3N25_13215 [XKI81195.1]
GH13 (3): AB3N25_02105 [XKI81920.1]; AB3N25_03995 [XKI82946.1]; AB3N25_14495 (TreC) [XKI81420.1]
GH20 (1): AB3N25_01140 [XKI81734.1]
GH23 (1): AB3N25_14705 [XKI81461.1]
GH25 (1): AB3N25_13560 [XKI83002.1]
GH31 (1): AB3N25_05620 [XKI82561.1]
GH32 (1): AB3N25_04685 [XKI82408.1]
GH35 (1): AB3N25_02035 [XKI81906.1]
GH73 (3): AB3N25_06045 [XKI82636.1]; AB3N25_10605 [XKI80700.1]; AB3N25_03360 [XKI82160.1]
GH101 (1): AB3N25_09530 [XKI80499.1]
GH170 (2): AB3N25_03195 [XKI82128.1]; AB3N25_02630 [XKI82024.1]
GHnc (4): AB3N25_13070 [XKI81166.1]; AB3N25_09675 [XKI80525.1]; AB3N25_02185 [XKI81935.1]; AB3N25_10995 [XKI80771.1]
GT2 (7): AB3N25_10500 [XKI80680.1]; AB3N25_01155 (PgaC) [XKI81737.1]; AB3N25_09085 [XKI80422.1]; AB3N25_12965 [XKI81145.1]; AB3N25_10470 [XKI80674.1]; AB3N25_12970 [XKI81146.1]; AB3N25_10530 [XKI80686.1]
GT4 (8): AB3N25_12995 [XKI81151.1]; AB3N25_07790 (BshA) [XKI80176.1]; AB3N25_10490 [XKI80678.1]; AB3N25_13090 [XKI81170.1]; AB3N25_10455 [XKI80671.1]; AB3N25_12985 [XKI81149.1]; AB3N25_10445 [XKI80669.1]; AB3N25_00970 (GtfA) [XKI81701.1]
GT8 (1): AB3N25_00975 (GtfB) [XKI81702.1]
GT26 (1): AB3N25_10575 [XKI80695.1]
GT28 (2): AB3N25_07980 [XKI80211.1]; AB3N25_10800 [XKI80733.1]
GT51 (3): AB3N25_05365 (SgtB) [XKI82538.1]; AB3N25_07830 [XKI80184.1]; AB3N25_06305 [XKI82687.1]
GT119 (2): AB3N25_10080 [XKI80601.1]; AB3N25_04460 [XKI82370.1]
GTnc (1): AB3N25_08745 [XKI80361.1]
PL20 (1): AB3N25_03905 (fragment) [XKI82265.1]
CE4 (1): AB3N25_01165 (IcaB) [XKI81739.1]
CE9 (1): AB3N25_05675 (NagA) [XKI82571.1]
CBM50 (3): AB3N25_07660 [XKI80150.1]; AB3N25_11285 [XKI80826.1]; AB3N25_11575 [XKI80880.1]
CBM50+CBM50 (2): AB3N25_03115 [XKI82112.1]; AB3N25_11995 [XKI80961.1]
CBM50+CBM50+CBM50 (1): AB3N25_04035 [XKI82289.1]